PpGpp biosynthesis in Microbacterium lacticum

Class: Purine metabolism. Proteins placed by automatic annotation (unreviewed entries).

Sub-pathway: ppGpp from GTP
Step 1 of 2: GTP diphosphokinase (EC 2.7.6.5). Genes: FHX68_0634 (A0A4Y3UNW9)
  GTP + ATP = guanosine 3'-diphosphate 5'-triphosphate + AMP [RHEA:22088]
